Organism: Azospirillum thermophilum. Proteins placed by automatic annotation (unreviewed entries).

Sub-pathway: UMP from uracil
Step 1 of 1: uracil phosphoribosyltransferase (EC 2.4.2.9). Genes: upp (DEW08_08615, A0A2S2CPQ7)
  UMP + diphosphate = 5-phospho-alpha-D-ribose 1-diphosphate + uracil [RHEA:13017]

Pathway: UMP biosynthesis via salvage pathway (pyrimidine metabolism) in Azospirillum thermophilum.
